Lipoprotein biosynthesis (N-acyl transfer) in Polynucleobacter asymbioticus QLW-P1DMWA-1

Class: Protein modification. Proteins placed by automatic annotation (unreviewed entries).

Member: apolipoprotein N-acyltransferase (EC 2.3.1.269). Genes: lnt (Pnuc_1862, A4T010)
  N-terminal S-1,2-diacyl-sn-glyceryl-L-cysteinyl-[lipoprotein] + a glycerophospholipid = N-acyl-S-1,2-diacyl-sn-glyceryl-L-cysteinyl-[lipoprotein] + a 2-acyl-sn-glycero-3-phospholipid + H(+) [RHEA:48228]
